# Cysteine and methionine metabolism - Moraxella catarrhalis 25239
KEGG pathway mcat00270
Organism: Moraxella catarrhalis 25239 (Prokaryotes > Bacteria > other Gammaproteobacteria > Moraxella)
Derived from the reference map by orthology, which does not show that the pathway is active here.
Class: Metabolism > Amino acid metabolism

[Cysteine biosynthesis, serine => cysteine (module M00021, complete in this genome)]
Step 1: L-Serine <=> O-Acetyl-L-serine. L-Serine + Acetyl-CoA <=> O-Acetyl-L-serine + CoA (R00586, EC 2.3.1.30). Catalysed by serine O-acetyltransferase: cysE (MC25239_01152).
Step 2: O-Acetyl-L-serine + Hydrogen sulfide => L-Cysteine. O-Acetyl-L-serine + Hydrogen sulfide <=> L-Cysteine + Acetate (R00897, EC 2.5.1.47). Catalysed by cysteine synthase: cysK (MC25239_01747).

[Methionine biosynthesis, aspartate => homoserine => methionine (module M00017, partly present)]
Step 1: L-Aspartate => 4-Phospho-L-aspartate. ATP + L-Aspartate <=> ADP + 4-Phospho-L-aspartate (R00480, EC 2.7.2.4). Catalysed by aspartate kinase: lysC (MC25239_00583).
Step 2: 4-Phospho-L-aspartate => L-Aspartate 4-semialdehyde. L-Aspartate 4-semialdehyde + Orthophosphate + NADP+ <=> 4-Phospho-L-aspartate + NADPH + H+ (R02291, EC 1.2.1.11). Catalysed by aspartate-semialdehyde dehydrogenase: asd (MC25239_01205).
Step 3: L-Aspartate 4-semialdehyde <=> L-Homoserine. L-Homoserine + NAD+ <=> L-Aspartate 4-semialdehyde + NADH + H+ (R01773, EC 1.1.1.3). Catalysed by homoserine dehydrogenase: hom (MC25239_00502). Alternatively: L-Homoserine + NADP+ <=> L-Aspartate 4-semialdehyde + NADPH + H+ (R01775, EC 1.1.1.3). Catalysed by homoserine dehydrogenase: hom.
Step 4: L-Homoserine <=> O-Succinyl-L-homoserine. Succinyl-CoA + L-Homoserine <=> CoA + O-Succinyl-L-homoserine (R01777, EC 2.3.1.46). Catalysed by homoserine O-acetyltransferase/O-succinyltransferase: metX (MC25239_00508).
Step 5: O-Succinyl-L-homoserine => L-Cystathionine. Reaction R03260. No gene is listed for this step.
Step 6: From the product of step 3: L-Homoserine => O-Phospho-L-homoserine. Reaction R01771. No gene is listed for this step.
Step 7: O-Phospho-L-homoserine => L-Cystathionine. Reaction R13363. No gene is listed for this step.
Step 8: L-Cystathionine => L-Homocysteine. L-Cystathionine + H2O <=> L-Homocysteine + Ammonia + Pyruvate (R01286, EC 4.4.1.13). Catalysed by cysteine-S-conjugate beta-lyase: metC (MC25239_00093).
Step 9: L-Homocysteine => L-Methionine. 5-Methyltetrahydropteroyltri-L-glutamate + L-Homocysteine <=> Tetrahydropteroyltri-L-glutamate + L-Methionine (R04405, EC 2.1.1.14). Catalysed by 5-methyltetrahydropteroyltriglutamate--homocysteine methyltransferase: xecA1 (MC25239_01427).

[Methionine degradation (module M00035, partly present)]
Step 1: L-Methionine => S-Adenosyl-L-methionine. Orthophosphate + Diphosphate + S-Adenosyl-L-methionine <=> ATP + L-Methionine + H2O (R00177, EC 2.5.1.6). Catalysed by S-adenosylmethionine synthetase: metK (MC25239_00639).
Step 2: S-Adenosyl-L-methionine => S-Adenosyl-L-homocysteine. S-Adenosyl-L-methionine + DNA cytosine <=> S-Adenosyl-L-homocysteine + 5-Methylcytosine in DNA (R04858, EC 2.1.1.37). Catalysed by DNA (cytosine-5)-methyltransferase 1: hpaIIM (MC25239_00017).
Step 3: S-Adenosyl-L-homocysteine => L-Homocysteine. S-Adenosyl-L-homocysteine + H2O <=> Adenosine + L-Homocysteine (R00192, EC 3.13.2.1). Catalysed by adenosylhomocysteinase: ahcY (MC25239_00666).
Step 4: L-Serine + L-Homocysteine => L-Cystathionine. Reaction R01290. No gene is listed for this step.

[Further reactions]
* 5'-Methylthioadenosine => S-Methyl-5-thio-D-ribose 1-phosphate. 5'-Methylthioadenosine + Orthophosphate <=> Adenine + S-Methyl-5-thio-D-ribose 1-phosphate (R01402, EC 2.4.2.28). Catalysed by purine-nucleoside/S-methyl-5'-thioadenosine phosphorylase / adenosine deaminase: yfiH (MC25239_01037).
* 4-Methylthio-2-oxobutanoic acid => L-Methionine. 4-Methylthio-2-oxobutanoic acid + L-Glutamate <=> L-Methionine + 2-Oxoglutarate (R07396, EC 2.6.1.57). Catalysed by aromatic-amino-acid transaminase: tyrB (MC25239_01729).
* L-Homoserine => O-Acetyl-L-homoserine. Acetyl-CoA + L-Homoserine <=> CoA + O-Acetyl-L-homoserine (R01776, EC 2.3.1.31). Catalysed by homoserine O-acetyltransferase/O-succinyltransferase: metX.
* 2-Oxobutanoate <=> (S)-2-Aminobutanoate. (S)-2-Aminobutanoate + 2-Oxoglutarate <=> 2-Oxobutanoate + L-Glutamate (R10991, EC 2.6.1.42). Catalysed by branched-chain amino acid aminotransferase: ilvE (MC25239_01112).
* (S)-2-Aminobutanoate => gamma-L-Glutamyl-L-2-aminobutyrate. ATP + L-Glutamate + (S)-2-Aminobutanoate <=> ADP + Orthophosphate + gamma-L-Glutamyl-L-2-aminobutyrate (R10993, EC 6.3.2.2). Catalysed by glutamate---cysteine ligase: gshA (MC25239_00081).
* gamma-L-Glutamyl-L-2-aminobutyrate => Ophthalmate. ATP + gamma-L-Glutamyl-L-2-aminobutyrate + Glycine <=> ADP + Orthophosphate + Ophthalmate (R10994, EC 6.3.2.3). Catalysed by glutathione synthase: gshB (MC25239_00303).
* O-Succinyl-L-homoserine => L-Homocysteine. O-Succinyl-L-homoserine + Hydrogen sulfide <=> L-Homocysteine + Succinate (R01288, EC 2.5.1.-). Catalysed by O-succinylhomoserine sulfhydrylase: metZ (MC25239_00901).
* L-Cysteine <=> Pyruvate. L-Cysteine + H2O <=> Hydrogen sulfide + Pyruvate + Ammonia (R00782, EC 4.4.1.13). Catalysed by cysteine-S-conjugate beta-lyase: metC.
* L-Cystine => Thiocysteine. L-Cystine + H2O <=> Pyruvate + Ammonia + Thiocysteine (R02408, EC 4.4.1.13). Catalysed by cysteine-S-conjugate beta-lyase: metC.
* L-Serine => Dehydroalanine. L-Serine <=> Dehydroalanine + H2O (R00590, EC 4.3.1.17). Catalysed by L-serine dehydratase: sdaA (MC25239_01029).
* O-Phospho-L-serine <=> 3-Phosphonooxypyruvate. O-Phospho-L-serine + 2-Oxoglutarate <=> 3-Phosphonooxypyruvate + L-Glutamate (R04173, EC 2.6.1.52). Catalysed by phosphoserine aminotransferase: serC (MC25239_01173).
* 3-Phosphonooxypyruvate <=> 3-Phospho-D-glycerate. 3-Phospho-D-glycerate + NAD+ <=> 3-Phosphonooxypyruvate + NADH + H+ (R01513, EC 1.1.1.95). Catalysed by D-3-phosphoglycerate dehydrogenase / 2-oxoglutarate reductase: serA (MC25239_00287).
* O-Phospho-L-serine => L-Cysteine. O-Phospho-L-serine + Hydrogen sulfide <=> L-Cysteine + Orthophosphate (R07274, EC 2.5.1.47). Catalysed by cysteine synthase: cysK.
* O-Acetyl-L-serine => S-Sulfo-L-cysteine. O-Acetyl-L-serine + Thiosulfate <=> S-Sulfo-L-cysteine + Acetate (R03132, EC 2.5.1.144). Catalysed by S-sulfo-L-cysteine synthase (O-acetyl-L-serine-dependent): cysM (MC25239_00185).
* (2R)-3-Sulfolactate <=> 3-Sulfopyruvate. (2R)-3-Sulfolactate + NAD+ <=> 3-Sulfopyruvate + NADH + H+ (R07136, EC 1.1.1.37). Catalysed by malate dehydrogenase: mdh (MC25239_01399).

[Modules complete in this genome]
* Cysteine biosynthesis, serine => cysteine (M00021)
